L-methionine biosynthesis via de novo pathway in Coturnix japonica

Class: Amino-acid biosynthesis. Proteins placed by automatic annotation (unreviewed entries).

Sub-pathway: L-methionine from L-homocysteine (MetH route)
Step 1 of 1: methionine synthase (EC 2.1.1.13). Genes: MTR (A0A8C2U2R9)
  (6S)-5-methyl-5,6,7,8-tetrahydrofolate + L-homocysteine = (6S)-5,6,7,8-tetrahydrofolate + L-methionine [RHEA:11172]

Not placed at a step:
Other members. Genes: LOC107305933 (A0A8C2T8E6)
